L-leucine biosynthesis in Coprococcus hominis (ex Arizal et al. 2022)

Class: Amino-acid biosynthesis. Proteins placed by automatic annotation (unreviewed entries).

Sub-pathway: L-leucine from 3-methyl-2-oxobutanoate
Step 1 of 4: 2-isopropylmalate synthase (EC 2.3.3.13). Genes: leuA (H9Q76_02480, A0A7G9FNQ2)
  3-methyl-2-oxobutanoate + acetyl-CoA + H2O = (2S)-2-isopropylmalate + CoA + H(+) [RHEA:21524]
Step 2 of 4: 3-isopropylmalate dehydratase (EC 4.2.1.33). Genes: leuC (H9Q76_05570, A0A7G9FQB0), leuD (H9Q76_05575, A0A7G9FQB1)
  (2R,3S)-3-isopropylmalate = (2S)-2-isopropylmalate [RHEA:32287]
Step 3 of 4: 3-isopropylmalate dehydrogenase (EC 1.1.1.85). Genes: leuB (H9Q76_05585, A0A7G9FQB3)
  (2R,3S)-3-isopropylmalate + NAD(+) = 4-methyl-2-oxopentanoate + CO2 + NADH [RHEA:32271]
Step 4 of 4: branched-chain-amino-acid transaminase (EC 2.6.1.42). Genes: H9Q76_02390 (A0A7G9FR26)
  L-valine + 2-oxoglutarate = 3-methyl-2-oxobutanoate + L-glutamate [RHEA:24813]
  L-leucine + 2-oxoglutarate = 4-methyl-2-oxopentanoate + L-glutamate [RHEA:18321]
  L-isoleucine + 2-oxoglutarate = (S)-3-methyl-2-oxopentanoate + L-glutamate [RHEA:24801]
